# Mineral absorption - Oryctolagus cuniculus (rabbit)
KEGG pathway ocu04978
Organism: Oryctolagus cuniculus (rabbit) (Eukaryotes > Animals > Mammals > Lagomorpha)
Derived from the reference map by orthology, which does not show that the pathway is active here.
Class: Organismal Systems > Digestive system

Minerals are one of the five fundamental groups of nutrients needed to sustain life. Of the minerals, calcium plays innumerable roles in our bodies, serving as a main component of bone as well as an intracellular messenger in muscle contraction/relaxation, neural networks, the immune system, and endocrine/exocrine cells. Iron, copper, and other metals are required for redox reactions (as cofactors) and for oxygen transport and binding (in hemoglobin and myoglobin). Many enzymes require specific metal atoms to complete their catalytic functions. Animal tissues need moderate quantities of some elements (Ca, P, K, Na, Mg, S, and Cl) and trace amounts of others (Mn, Fe, I, Co, Cr, Cu, Zn, and Se). The minerals are absorbed by either passive or active transport systems through the intestinal mucosa, often using specialized transport proteins, such as ferritin for Fe3+ and vitamin D-induced protein for calcium.

Interactions and regulation (reference wiring, genes placed by orthology):
* Calcitriol binds VDR.
* VDR induces expression of SLC34A1/SLC34A2, TRPV6, S100G, ATP2B1 group (ATP2B1, ATP2B4, ATP2B2, ATP2B3, 100339414 [ATP2B], 100356734 [ATP2B], 103351001 [ATP2B], 103351031 [ATP2B]) and SLC8A1/SLC8A3/SLC8A2.
* Calcium cation binds S100G.
* S100G dissociates from Calcium cation.
* Copper binds 100343299 [MT1_2] group (100343299 [MT1_2], 100343557 [MT1_2], 100343802 [MT1_2], 103350073 [MT1_2]).
* 100343299 [MT1_2] group binds Zinc cation.
* SLC40A1 binds HEPHL1/HEPH.
* Fe3+ binds TF/100345698 [TF].
* Copper binds ATOX1.

Genes:
* ATP1B1 (100008749): ATPase Na+/K+ transporting subunit beta 1 [K01540]
* ATP1A2 (100008756): sodium/potassium-transporting ATPase subunit alpha-2 [K01539; EC 7.2.2.13]
* ATP1B3 (100008788): ATPase Na+/K+ transporting subunit beta 3 [K01540]
* SLC26A3 (100008798): chloride anion exchanger [K14078]
* VDR (100008907): vitamin D3 receptor [K08539]
* HMOX1 (100008919): heme oxygenase 1 [K00510; EC 1.14.14.18]
* FTL (100009254): ferritin light chain [K13625]
* SLC5A1 (100009262): sodium/glucose cotransporter 1 [K14158]
* TF (100009267): transferrin [K14736]
* SLC46A1 (100009317): proton-coupled folate transporter [K14613]
* SLC34A1 (100009392): sodium-dependent phosphate transport protein 2A [K14683]
* SLC9A3 (100009430): sodium/hydrogen exchanger 3 precursor [K12040]
* HMOX2 (100009523): heme oxygenase 2 [K21418; EC 1.14.14.18]
* CLCN2 (100009530): chloride channel protein 2 [K05011]
* ATP2B1 (100009543): ATPase plasma membrane Ca2+ transporting 1 [K05850; EC 7.2.2.10]
* TRPV6 (100009565): transient receptor potential cation channel subfamily V member 6 [K04975]
* ATP1B2 (100009577): ATPase Na+/K+ transporting subunit beta 2 [K01540]
* FTH1 (100009597): ferritin heavy chain [K00522; EC 1.16.3.1]
* ATP1A1 (100302415): ATPase Na+/K+ transporting subunit alpha 1 [K01539; EC 7.2.2.13]
* SLC6A19 (100302437): LOW QUALITY PROTEIN: sodium-dependent neutral amino acid transporter B(0)AT1 [K05334]
* SLC8A1 (100328570): solute carrier family 8 member A1 [K05849]
* STEAP1 (100328630): metalloreductase STEAP1 [K14737; EC 1.16.1.-]
* STEAP2 (100328631): metalloreductase STEAP2 [K14738; EC 1.16.1.-]
* 100338951: sodium/glucose cotransporter 1 [K14158]
* 100339414: plasma membrane calcium-transporting ATPase 4-like [K05850; EC 7.2.2.10]
* SLC8A3 (100339605): solute carrier family 8 member A3 [K05849]
* SLC11A2 (100342532): natural resistance-associated macrophage protein 2 [K21398]
* ATP7A (100343248): copper-transporting ATPase 1 isoform X1 [K17686; EC 7.2.2.8]
* 100343299: metallothionein 1/2 [K14739]
* 100343557: metallothionein 1/2 [K14739]
* 100343802: metallothionein 1/2 [K14739]
* ATP7B (100344865): copper-transporting ATPase 2 isoform X3 [K17686; EC 7.2.2.8]
* TRPM6 (100345554): transient receptor potential cation channel subfamily M member 6 isoform X1 [K04981; EC 2.7.11.1]
* 100345698: inhibitor of carbonic anhydrase [K14736]
* SLC34A2 (100345994): solute carrier family 34 member 2 [K14683]
* CYBRD1 (100346448): plasma membrane ascorbate-dependent reductase CYBRD1 isoform X1 [K08370; EC 7.2.1.3]
* SLC26A9 (100346998): solute carrier family 26 (sulfate anion transporter), member 9 [K14706]
* SLC31A1 (100349206): solute carrier family 31 (copper transporter), member 1 [K14686]
* S100G (100349349): protein S100-G [K14734]
* ATP1A3 (100349382): ATPase Na+/K+ transporting subunit alpha 3 [K01539; EC 7.2.2.13]
* ATP1B4 (100350113): ATPase Na+/K+ transporting family member beta 4 [K01540]
* TRPM7 (100350932): LOW QUALITY PROTEIN: transient receptor potential cation channel subfamily M member 7 [K04982; EC 2.7.11.1]
* ATP2B4 (100353865): ATPase plasma membrane Ca2+ transporting 4 [K05850; EC 7.2.2.10]
* ATP2B2 (100355180): plasma membrane calcium-transporting ATPase 2 [K05850; EC 7.2.2.10]
* SLC40A1 (100356292): solute carrier family 40 (iron-regulated transporter), member 1 [K14685]
* 100356734: plasma membrane calcium-transporting ATPase 4 [K05850; EC 7.2.2.10]
* ATP2B3 (100356760): ATPase plasma membrane Ca2+ transporting 3 [K05850; EC 7.2.2.10]
* SLC26A6 (100357069): solute carrier family 26 (sulfate anion transporter), member 6 [K14704]
* ATP1A4 (100358269): ATPase Na+/K+ transporting subunit alpha 4 [K01539; EC 7.2.2.13]
* HEPHL1 (100358401): hephaestin like 1 [K14735; EC 1.16.3.1]
* SLC8A2 (100358483): sodium/calcium exchanger 2 [K05849]
* HEPH (100359242): hephaestin [K14735; EC 1.16.3.1]
* FXYD2 (103349229): sodium/potassium-transporting ATPase subunit gamma [K01538]
* 103350073: metallothionein 1/2 [K14739]
* SLC30A1 (103350982): solute carrier family 30 (zinc transporter), member 1 [K14688]
* 103351001: plasma membrane calcium-transporting ATPase 4 [K05850; EC 7.2.2.10]
* 103351031: plasma membrane calcium-transporting ATPase 4-like [K05850; EC 7.2.2.10]
* 127482585: sodium/potassium-transporting ATPase subunit gamma (FXYD domain-containing ion transport regulator 2) [K01538]
* ATOX1 (127490696): copper chaperone [K07213]

Compounds on the reference map, across all species:
Orthophosphate; D-Glucose; Heme; Glycine; Zinc cation; L-Alanine; L-Glutamine; L-Serine; Copper; L-Methionine; Calcium cation; L-Tryptophan; L-Phenylalanine; H+; L-Leucine; D-Galactose; L-Proline; L-Asparagine; L-Valine; L-Threonine; Potassium cation; HCO3-; Magnesium cation; L-Isoleucine; Cl-; Sodium cation; Calcitriol; Fe2+; Fe3+

Related pathways:
* Porphyrin metabolism; Tight junction; Carbohydrate digestion and absorption; Protein digestion and absorption

References:
* Perez AV et al. Minireview on regulation of intestinal calcium absorption. Emphasis on molecular mechanisms of transcellular pathway. Digestion 77:22-34 (2008) doi:10.1159/000116623
* Khanal RC and Nemere I. Regulation of intestinal calcium transport. Annu Rev Nutr 28:179-96 (2008) doi:10.1146/annurev.nutr.010308.161202
* Hoenderop JG et al. Calcium absorption across epithelia. Physiol Rev 85:373-422 (2005) doi:10.1152/physrev.00003.2004
* Bouillon R et al. Intestinal calcium absorption: Molecular vitamin D mediated mechanisms. J Cell Biochem 88:332-9 (2003) doi:10.1002/jcb.10360
* Chua AC et al. The regulation of cellular iron metabolism. Crit Rev Clin Lab Sci 44:413-59 (2007) doi:10.1080/10408360701428257
* West AR and Oates PS. Mechanisms of heme iron absorption: current questions and controversies. World J Gastroenterol 14:4101-10 (2008) doi:10.3748/wjg.14.4101
* Dunn LL et al. Iron uptake and metabolism in the new millennium. Trends Cell Biol 17:93-100 (2007) doi:10.1016/j.tcb.2006.12.003
* Donovan A et al. The ins and outs of iron homeostasis. Physiology (Bethesda) 21:115-23 (2006) doi:10.1152/physiol.00052.2005
* Lonnerdal B. Intestinal regulation of copper homeostasis: a developmental perspective. Am J Clin Nutr 88:846S-50S (2008) doi:10.1093/ajcn/88.3.846S
* Prohaska JR. Role of copper transporters in copper homeostasis. Am J Clin Nutr 88:826S-9S (2008) doi:10.1093/ajcn/88.3.826S
* Wang X and Zhou B. Dietary zinc absorption: A play of Zips and ZnTs in the gut. IUBMB Life 62:176-82 (2010) doi:10.1002/iub.291
* Lichten LA and Cousins RJ. Mammalian zinc transporters: nutritional and physiologic regulation. Annu Rev Nutr 29:153-76 (2009) doi:10.1146/annurev-nutr-033009-083312
* Quamme GA. Recent developments in intestinal magnesium absorption. Curr Opin Gastroenterol 24:230-5 (2008) doi:10.1097/MOG.0b013e3282f37b59
* Donowitz M et al. NHE3 regulatory complexes. J Exp Biol 212:1638-46 (2009) doi:10.1242/jeb.028605
* Kato A and Romero MF. Regulation of Electroneutral NaCl Absorption by the Small Intestine. Annu Rev Physiol 73:261-81 (2011) doi:10.1146/annurev-physiol-012110-142244
* Sabbagh Y et al. Intestinal npt2b plays a major role in phosphate absorption and homeostasis. J Am Soc Nephrol 20:2348-58 (2009) doi:10.1681/ASN.2009050559
* Marks J et al. Intestinal phosphate absorption and the effect of vitamin D: a comparison of rats with mice. Exp Physiol 91:531-7 (2006) doi:10.1113/expphysiol.2005.032516
